# Phenylalanine, tyrosine and tryptophan biosynthesis - Plasmodium cynomolgi
KEGG pathway pcy00400
Organism: Plasmodium cynomolgi (Eukaryotes > Protists > Alveolates > Apicomplexans)
The steps and any description are KEGG's general ones. This genome's genes are matched to them by orthology.
Class: Metabolism > Amino acid metabolism

Reactions
  5-O-(1-Carboxyvinyl)-3-phosphoshikimate => Chorismate. 5-O-(1-Carboxyvinyl)-3-phosphoshikimate <=> Chorismate + Orthophosphate (R01714, EC 4.2.3.5). Catalysed by chorismate synthase: PCYB_113480.
  Phenylpyruvate <=> L-Phenylalanine. L-Phenylalanine + 2-Oxoglutarate <=> Phenylpyruvate + L-Glutamate (R00694, EC 2.6.1.1). Catalysed by aspartate aminotransferase, mitochondrial: PCYB_042570.
  3-(4-Hydroxyphenyl)pyruvate <=> L-Tyrosine. L-Tyrosine + 2-Oxoglutarate <=> 3-(4-Hydroxyphenyl)pyruvate + L-Glutamate (R00734, EC 2.6.1.1). Catalysed by aspartate aminotransferase, mitochondrial: PCYB_042570.
